Purine synthesis in Fusobacterium necrogenes NCTC10723
Subsystem of AGORA2 Fusobacterium necrogenes NCTC10723, a genome-scale metabolic model of Fusobacterium necrogenes NCTC10723, version 2.01. It holds 11 reactions and 9 genes.

1. adenylsuccinate lyase, EC 4.3.2.2
   N6-(1,2-Dicarboxyethyl)-AMP <=> AMP + Fumarate  (cytosol)
   Genes: Fusobacterium_necrogenes_NCTC10723__.RAST.CDS.1432

2. adenylosuccinate lyase, EC 4.3.2.2
   (S)-2-[5-Amino-1-(5-phospho-D-ribosyl)imidazole-4-carboxamido]succinate <=> 5-Amino-1-(5-Phospho-D-ribosyl)imidazole-4-carboxamide + Fumarate  (cytosol)
   Genes: Fusobacterium_necrogenes_NCTC10723__.RAST.CDS.1432

3. Phosphoribosylaminoimidazolecarboxamide Formyltransferase, EC 2.1.2.3
   10-Formyltetrahydrofolate + 5-Amino-1-(5-Phospho-D-ribosyl)imidazole-4-carboxamide <=> 5-Formamido-1-(5-phospho-D-ribosyl)imidazole-4-carboxamide + 5,6,7,8-Tetrahydrofolate  (cytosol)
   Genes: Fusobacterium_necrogenes_NCTC10723__.RAST.CDS.564 and Fusobacterium_necrogenes_NCTC10723__.RAST.CDS.564

4. IMP Cyclohydrolase, EC 2.1.2.3, 3.5.4.10
   Water + IMP <=> 5-Formamido-1-(5-phospho-D-ribosyl)imidazole-4-carboxamide  (cytosol)
   Genes: Fusobacterium_necrogenes_NCTC10723__.RAST.CDS.564 and Fusobacterium_necrogenes_NCTC10723__.RAST.CDS.564

5. Glutamine Phosphoribosyldiphosphate Amidotransferase, EC 2.4.2.14
   L-glutamine + Water + 5-Phospho-alpha-D-ribose 1-diphosphate => L-glutamate + Diphosphate + 5-Phospho-beta-D-ribosylamine  (cytosol)
   Genes: Fusobacterium_necrogenes_NCTC10723__.RAST.CDS.561

6. phosphoribosylglycinamide synthetase, EC 6.3.4.13
   ATP + Glycine + 5-Phospho-beta-D-ribosylamine => ADP + N1-(5-Phospho-D-ribosyl)glycinamide + proton + hydrogenphosphate  (cytosol)
   Genes: Fusobacterium_necrogenes_NCTC10723__.RAST.CDS.565

7. phosphoribosylglycinamide formyltransferase, irreversible, EC 2.1.2.2
   10-Formyltetrahydrofolate + N1-(5-Phospho-D-ribosyl)glycinamide => N2-Formyl-N1-(5-phospho-D-ribosyl)glycinamide + proton + 5,6,7,8-Tetrahydrofolate  (cytosol)
   Genes: Fusobacterium_necrogenes_NCTC10723__.RAST.CDS.563

8. Phosphoribosylformylglycinamidine Synthase, EC 6.3.5.3
   ATP + N2-Formyl-N1-(5-phospho-D-ribosyl)glycinamide + L-glutamine + Water => ADP + 2-(Formamido)-N1-(5-phospho-D-ribosyl)acetamidine + L-glutamate + proton + hydrogenphosphate  (cytosol)
   Genes: unknown gene and Fusobacterium_necrogenes_NCTC10723__.RAST.CDS.558 and Fusobacterium_necrogenes_NCTC10723__.RAST.CDS.558

9. phosphoribosylaminoimidazole synthase, EC 6.3.3.1
   ATP + 2-(Formamido)-N1-(5-phospho-D-ribosyl)acetamidine => ADP + 5-amino-1-(5-phospho-D-ribosyl)imidazole + 2 proton + hydrogenphosphate  (cytosol)
   Genes: Fusobacterium_necrogenes_NCTC10723__.RAST.CDS.562

10. Phosphoribosylaminoimidazole carboxylase, EC 4.1.1.21
   5-amino-1-(5-phospho-D-ribosyl)imidazole + ATP + Bicarbonate => 5-amino-1-(5-phospho-D-ribosyl)imidazole-4-carboxylate + ADP + proton + hydrogenphosphate  (cytosol)
   Genes: Fusobacterium_necrogenes_NCTC10723__.RAST.CDS.559 and unknown gene

11. phosphoribosylaminoimidazolesuccinocarboxamide synthase, EC 6.3.2.6
   5-amino-1-(5-phospho-D-ribosyl)imidazole-4-carboxylate + L-aspartate + ATP => (S)-2-[5-Amino-1-(5-phospho-D-ribosyl)imidazole-4-carboxamido]succinate + ADP + proton + hydrogenphosphate  (cytosol)
   Genes: Fusobacterium_necrogenes_NCTC10723__.RAST.CDS.560

Genes: Fusobacterium_necrogenes_NCTC10723__.RAST.CDS.1432, Fusobacterium_necrogenes_NCTC10723__.RAST.CDS.564, Fusobacterium_necrogenes_NCTC10723__.RAST.CDS.559, Fusobacterium_necrogenes_NCTC10723__.RAST.CDS.563, Fusobacterium_necrogenes_NCTC10723__.RAST.CDS.561, Fusobacterium_necrogenes_NCTC10723__.RAST.CDS.565, Fusobacterium_necrogenes_NCTC10723__.RAST.CDS.562, Fusobacterium_necrogenes_NCTC10723__.RAST.CDS.560, Fusobacterium_necrogenes_NCTC10723__.RAST.CDS.558